Organism: Comamonas testosteroni. Proteins placed by automatic annotation (unreviewed entries).

Sub-pathway: 5-oxo-4,5-dihydro-2-furylacetate from catechol
Step 3 of 3: muconolactone Delta-isomerase (EC 5.3.3.4). Genes: catC (NCTC10698_00987, A0A8B4S0G7)
  (S)-muconolactone = (4,5-dihydro-5-oxofuran-2-yl)-acetate [RHEA:12348]

Pathway: beta-ketoadipate pathway (aromatic compound metabolism) in Comamonas testosteroni.
